Pathway: Pentose phosphate pathway - Gilvimarinus sp. DA14
KEGG pathway gil00030
Organism: Gilvimarinus sp. DA14 (Prokaryotes > Bacteria > other Gammaproteobacteria > Gilvimarinus)
Projected from a reference pathway through KEGG orthologs, so not all of it need apply to this organism.
Only part of this genome's gene assignments is listed here.
Class: Metabolism > Carbohydrate metabolism

[Pentose phosphate pathway (Pentose phosphate cycle) (module M00004, complete in this genome)]
Step 1: beta-D-Glucose 6-phosphate => D-Glucono-1,5-lactone 6-phosphate. beta-D-Glucose 6-phosphate + NADP+ <=> D-Glucono-1,5-lactone 6-phosphate + NADPH + H+ (R02736, EC 1.1.1.363, 1.1.1.49). Catalysed by glucose-6-phosphate 1-dehydrogenase: zwf (NHM04_01150). Alternatively: beta-D-Glucose 6-phosphate + NAD+ <=> D-Glucono-1,5-lactone 6-phosphate + NADH + H+ (R10907, EC 1.1.1.363). Catalysed by glucose-6-phosphate 1-dehydrogenase: zwf.
Step 2: D-Glucono-1,5-lactone 6-phosphate => 6-Phospho-D-gluconate. D-Glucono-1,5-lactone 6-phosphate + H2O <=> 6-Phospho-D-gluconate (R02035, EC 3.1.1.31). Catalysed by 6-phosphogluconolactonase: pgl (NHM04_01155).
Step 3: 6-Phospho-D-gluconate => D-Ribulose 5-phosphate. 6-Phospho-D-gluconate + NADP+ <=> D-Ribulose 5-phosphate + CO2 + NADPH + H+ (R01528, EC 1.1.1.44). Catalysed by 6-phosphogluconate dehydrogenase: gnd (NHM04_07500). Alternatively: 6-Phospho-D-gluconate + NAD+ <=> D-Ribulose 5-phosphate + CO2 + NADH + H+ (R10221, EC 1.1.1.343). Catalysed by 6-phosphogluconate dehydrogenase: gnd.
Step 4: D-Ribulose 5-phosphate <=> D-Xylulose 5-phosphate (R01529, EC 5.1.3.1). Catalysed by ribulose-phosphate 3-epimerase: rpe (NHM04_15335).
Step 5: From the product of step 3: D-Ribulose 5-phosphate <=> D-Ribose 5-phosphate. D-Ribose 5-phosphate <=> D-Ribulose 5-phosphate (R01056, EC 5.3.1.6). Catalysed by ribose 5-phosphate isomerase A: rpiA (NHM04_12185).
Step 6: D-Ribose 5-phosphate + D-Xylulose 5-phosphate <=> Sedoheptulose 7-phosphate + D-Glyceraldehyde 3-phosphate. Sedoheptulose 7-phosphate + D-Glyceraldehyde 3-phosphate <=> D-Ribose 5-phosphate + D-Xylulose 5-phosphate (R01641, EC 2.2.1.1). Catalysed by transketolase: tkt (NHM04_09325).
Step 7: Sedoheptulose 7-phosphate + D-Glyceraldehyde 3-phosphate <=> D-Erythrose 4-phosphate + D-Fructose 6-phosphate (R08575, EC 2.2.1.2). Catalysed by transaldolase: tal (NHM04_05015).
Step 8: D-Erythrose 4-phosphate + D-Xylulose 5-phosphate <=> D-Fructose 6-phosphate + D-Glyceraldehyde 3-phosphate. D-Fructose 6-phosphate + D-Glyceraldehyde 3-phosphate <=> D-Erythrose 4-phosphate + D-Xylulose 5-phosphate (R01067, EC 2.2.1.1). Catalysed by transketolase: tkt.
Step 9: D-Fructose 6-phosphate <=> alpha-D-Glucose 6-phosphate. alpha-D-Glucose 6-phosphate <=> D-Fructose 6-phosphate (R13199, EC 5.3.1.9). Catalysed by glucose-6-phosphate isomerase: pgi (NHM04_01140).
Step 10: alpha-D-Glucose 6-phosphate <=> beta-D-Glucose 6-phosphate (R02739, EC 5.3.1.9). Catalysed by glucose-6-phosphate isomerase: pgi.

[Entner-Doudoroff pathway, glucose-6P => glyceraldehyde-3P + pyruvate (module M00008, complete in this genome)]
Step 1: beta-D-Glucose 6-phosphate => D-Glucono-1,5-lactone 6-phosphate. Reaction R02736 (zwf), as in step 1 of module M00004.
Step 2: D-Glucono-1,5-lactone 6-phosphate => 6-Phospho-D-gluconate. Reaction R02035 (pgl), as in step 2 of module M00004.
Step 3: 6-Phospho-D-gluconate => 2-Dehydro-3-deoxy-6-phospho-D-gluconate. 6-Phospho-D-gluconate <=> 2-Dehydro-3-deoxy-6-phospho-D-gluconate + H2O (R02036, EC 4.2.1.12). Catalysed by phosphogluconate dehydratase: edd (NHM04_01145).
Step 4: 2-Dehydro-3-deoxy-6-phospho-D-gluconate <=> D-Glyceraldehyde 3-phosphate + Pyruvate (R05605, EC 4.1.2.14). Catalysed by 2-dehydro-3-deoxyphosphogluconate aldolase / (4S)-4-hydroxy-2-oxoglutarate aldolase: NHM04_01160.

[Formaldehyde assimilation, ribulose monophosphate pathway (module M00345, partly present)]
Step 1: D-Ribulose 5-phosphate + Formaldehyde <=> D-arabino-Hex-3-ulose 6-phosphate. Reaction R05338.
Step 2: D-arabino-Hex-3-ulose 6-phosphate <=> D-Fructose 6-phosphate. Reaction R05339.
Step 3: D-Fructose 6-phosphate => D-Fructose 1,6-bisphosphate. ATP + D-Fructose 6-phosphate <=> ADP + D-Fructose 1,6-bisphosphate (R00756, EC 2.7.1.11). Catalysed by ATP-dependent phosphofructokinase / diphosphate-dependent phosphofructokinase: NHM04_00960.
Step 4: D-Fructose 1,6-bisphosphate <=> D-Glyceraldehyde 3-phosphate. D-Fructose 1,6-bisphosphate <=> Glycerone phosphate + D-Glyceraldehyde 3-phosphate (R01068, EC 4.1.2.13). Catalysed by fructose-bisphosphate aldolase, class II: fbaA (NHM04_04285); fructose-bisphosphate aldolase, class I: NHM04_00955, NHM04_01115.

[Further reactions]
- D-Ribose 5-phosphate <=> 5-Phospho-alpha-D-ribose 1-diphosphate. ATP + D-Ribose 5-phosphate <=> AMP + 5-Phospho-alpha-D-ribose 1-diphosphate (R01049, EC 2.7.6.1). Catalysed by ribose-phosphate pyrophosphokinase: NHM04_05855.
- D-Fructose 6-phosphate <=> D-Fructose 1,6-bisphosphate. Diphosphate + D-Fructose 6-phosphate <=> Orthophosphate + D-Fructose 1,6-bisphosphate (R00764, EC 2.7.1.90). Catalysed by ATP-dependent phosphofructokinase / diphosphate-dependent phosphofructokinase: NHM04_00960.
- D-Fructose 1,6-bisphosphate => D-Fructose 6-phosphate. D-Fructose 1,6-bisphosphate + H2O <=> D-Fructose 6-phosphate + Orthophosphate (R00762, EC 3.1.3.11). Catalysed by fructose-1,6-bisphosphatase I: NHM04_15840; fructose-1,6-bisphosphatase III: NHM04_04280.
- alpha-D-Glucose 6-phosphate <=> beta-D-Fructose 6-phosphate (R02740, EC 5.3.1.9). Catalysed by glucose-6-phosphate isomerase: pgi.
- D-Gluconic acid => 6-Phospho-D-gluconate. ATP + D-Gluconic acid <=> ADP + 6-Phospho-D-gluconate (R01737, EC 2.7.1.12). Catalysed by gluconokinase: NHM04_16205.
- alpha-D-Ribose 1-phosphate <=> D-Ribose 5-phosphate (R01057, EC 5.4.2.2). Catalysed by phosphomannomutase / phosphoglucomutase: NHM04_12160.

[Modules complete in this genome]
- Pentose phosphate pathway (Pentose phosphate cycle) (M00004)
- PRPP biosynthesis, ribose-5P => PRPP (M00005)
- Pentose phosphate pathway, oxidative phase, glucose-6P => ribulose-5P (M00006)
- Pentose phosphate pathway, non-oxidative phase, fructose-6P => ribose-5P (M00007)
- Entner-Doudoroff pathway, glucose-6P => glyceraldehyde-3P + pyruvate (M00008)
